# HIF-1 signaling pathway - Mustela putorius furo (domestic ferret)
KEGG pathway mpuf04066
Organism: Mustela putorius furo (domestic ferret) (Eukaryotes > Animals > Mammals > Carnivora)
Derived from the reference map by orthology, which does not show that the pathway is active here.
Class: Environmental Information Processing > Signal transduction

Hypoxia-inducible factor 1 (HIF-1) is a transcription factor that functions as a master regulator of oxygen homeostasis. It consists of two subunits: an inducibly-expressed HIF-1alpha subunit and a constitutively-expressed HIF-1beta subunit. Under normoxia, HIF-1 alpha undergoes hydroxylation at specific prolyl residues which leads to an immediate ubiquitination and subsequent proteasomal degradation of the subunit. In contrast, under hypoxia, HIF-1 alpha subunit becomes stable and interacts with coactivators such as p300/CBP to modulate its transcriptional activity. Eventually, HIF-1 acts as a master regulator of numerous hypoxia-inducible genes under hypoxic conditions. The target genes of HIF-1 encode proteins that increase O2 delivery and mediate adaptive responses to O2 deprivation. Despite its name, HIF-1 is induced not only in response to reduced oxygen availability but also by other stimulants, such as nitric oxide, or various growth factors.

Interactions and regulation (reference wiring, genes placed by orthology)
  Key: -> activation, -| inhibition, => induced expression, =| repressed expression, --- binding, -+- dissociation, ..> indirect effect, -/- lost interaction, ... state change.
  IL6 -> IL6R
  IL6R -> STAT3 (indirect effect)
  STAT3 => HIF1A
  IFNG -> IFNGR1/IFNGR2
  IFNGR1/IFNGR2 -> RELA/NFKB1 (indirect effect)
  RELA/NFKB1 => HIF1A
  INS/EGF/IGF1 -> INSR group (INSR, EGFR, IGF1R, ERBB2)
  INSR group -> MAP2K1/MAP2K2; PIK3CD group (PIK3CD, PIK3CB, PIK3CA, PIK3R2, PIK3R3, PIK3R1) (indirect effect)
  MAP2K1/MAP2K2 -> MAPK1/MAPK3
  MAPK1/MAPK3 -> MKNK1/MKNK2
  MAPK1/MAPK3 -| EIF4EBP1
  MKNK1/MKNK2 -> EIF4E1B/EIF4E/EIF4E2
  EIF4EBP1 -| EIF4E1B/EIF4E/EIF4E2
  PIK3CD group -> AKT1/AKT3/AKT2
  AKT1/AKT3/AKT2 -> MTOR (indirect effect)
  MTOR -> RPS6KB2/RPS6KB1
  MTOR -| EIF4EBP1
  RPS6KB2/RPS6KB1 -> RPS6
  Lipopolysaccharide -> TLR4
  TLR4 -> RELA/NFKB1 (indirect effect)
  the complex of VHL + RBX1 + ELOB + ELOC -| HIF1A (ubiquitination)
  Nitric oxide -| EGLN3/EGLN2/EGLN1
  EGLN3/EGLN2/EGLN1 -> HIF1A
  Oxygen -> EGLN3/EGLN2/EGLN1
  Fe2+ -> EGLN3/EGLN2/EGLN1
  the complex of ARNT + CREBBP/EP300 + HIF1A => TIMP1; LTBR; EPO; 101675764 [TF]/101676444 [TF]; TFRC; VEGFA; FLT1; EGF; SERPINE1; ANGPT1/ANGPT2/ANGPT4; TEK; EDN1; NOS2; NOS3; HMOX1; NPPA; SLC2A1; PDK1; HK1 group (HK1, HK3, HKDC1, HK2); PFKP/PFKL/PFKM; GAPDH group (GAPDH, 101678240 [GAPDH], 101689872 [GAPDH], 101690244 [GAPDH]); ALDOB/ALDOA/ALDOC; PGK1/PGK2; PFKFB3; LDHA group (LDHA, LDHC, LDHAL6A, LDHB, 101679751 [LDH], 101686916 [LDH], 101694133 [LDH]); BCL2; CDKN1A/CDKN1B; ENO3/ENO2/ENO1
  Ascorbate -> EGLN3/EGLN2/EGLN1
  2-Oxoglutarate -> EGLN3/EGLN2/EGLN1
  CYBB -> Superoxide
  Superoxide -> PLCG1/PLCG2
  PLCG1/PLCG2 -> Diacylglycerol; D-myo-Inositol 1,4,5-trisphosphate
  Diacylglycerol -> PRKCA/PRKCB/PRKCG
  PRKCA/PRKCB/PRKCG -> MTOR
  PRKCA/PRKCB/PRKCG -| EGLN3/EGLN2/EGLN1
  Calcium cation -> CAMK2D group (CAMK2D, CAMK2G, CAMK2A, CAMK2B)
  CAMK2D group -> CREBBP/EP300
  PDK1 -| PDHA2/PDHA1/PDHB (phosphorylation)

Genes
  101679751: L-lactate dehydrogenase C chain-like [K00016; EC 1.1.1.27]
  LDHA (101686734): L-lactate dehydrogenase A chain [K00016; EC 1.1.1.27]
  101686916: L-lactate dehydrogenase A-like 6A [K00016; EC 1.1.1.27]
  LDHC (101687503): L-lactate dehydrogenase C chain [K00016; EC 1.1.1.27]
  LDHAL6A (101687787): LOW QUALITY PROTEIN: L-lactate dehydrogenase A-like 6A [K00016; EC 1.1.1.27]
  LDHB (101693824): L-lactate dehydrogenase B chain [K00016; EC 1.1.1.27]
  101694133: L-lactate dehydrogenase A chain-like [K00016; EC 1.1.1.27]
  101678240: glyceraldehyde-3-phosphate dehydrogenase-like isoform X1 [K00134; EC 1.2.1.12]
  101689872: glyceraldehyde-3-phosphate dehydrogenase-like [K00134; EC 1.2.1.12]
  101690244: glyceraldehyde-3-phosphate dehydrogenase-like [K00134; EC 1.2.1.12]
  GAPDH (101694263): glyceraldehyde-3-phosphate dehydrogenase [K00134; EC 1.2.1.12]
  PDHA2 (101679571): pyruvate dehydrogenase E1 component subunit alpha, testis-specific form, mitochondrial [K00161; EC 1.2.4.1]
  PDHA1 (101687151): pyruvate dehydrogenase E1 component subunit alpha, somatic form, mitochondrial [K00161; EC 1.2.4.1]
  PDHB (101686677): pyruvate dehydrogenase E1 component subunit beta, mitochondrial [K00162; EC 1.2.4.1]
  HMOX1 (101685452): heme oxygenase 1 [K00510; EC 1.14.14.18]
  HK1 (101671479): hexokinase-1 isoform X1 [K00844; EC 2.7.1.1]
  HK3 (101671950): hexokinase-3 isoform X1 [K00844; EC 2.7.1.1]
  HKDC1 (101672779): putative hexokinase HKDC1 [K00844; EC 2.7.1.1]
  HK2 (101685139): hexokinase-2 isoform X1 [K00844; EC 2.7.1.1]
  PFKP (101675626): ATP-dependent 6-phosphofructokinase, platelet type isoform X1 [K00850; EC 2.7.1.11]
  PFKL (101685727): ATP-dependent 6-phosphofructokinase, liver type [K00850; EC 2.7.1.11]
  PFKM (101688513): ATP-dependent 6-phosphofructokinase, muscle type isoform X1 [K00850; EC 2.7.1.11]
  PIK3CD (101676567): phosphatidylinositol 4,5-bisphosphate 3-kinase catalytic subunit delta isoform isoform X1 [K00922; EC 2.7.1.153]
  PIK3CB (101681650): phosphatidylinositol 4,5-bisphosphate 3-kinase catalytic subunit beta isoform isoform X1 [K00922; EC 2.7.1.153]
  PIK3CA (101684443): phosphatidylinositol 4,5-bisphosphate 3-kinase catalytic subunit alpha isoform [K00922; EC 2.7.1.153]
  PGK1 (101670621): phosphoglycerate kinase 1 [K00927; EC 2.7.2.3]
  PGK2 (101676684): phosphoglycerate kinase 2 [K00927; EC 2.7.2.3]
  PFKFB3 (101684713): 6-phosphofructo-2-kinase\/fructose-2, 6-bisphosphatase 3 isoform X1 [K01103; EC 2.7.1.105, 3.1.3.46]
  PLCG1 (101685356): 1-phosphatidylinositol 4,5-bisphosphate phosphodiesterase gamma-1 isoform X1 [K01116; EC 3.1.4.11]
  ALDOB (101672579): fructose-bisphosphate aldolase B [K01623; EC 4.1.2.13]
  ALDOA (101679550): fructose-bisphosphate aldolase A isoform X1 [K01623; EC 4.1.2.13]
  ALDOC (101686529): fructose-bisphosphate aldolase C [K01623; EC 4.1.2.13]
  ENO3 (101674624): beta-enolase isoform X1 [K01689; EC 4.2.1.11]
  ENO2 (101679228): gamma-enolase [K01689; EC 4.2.1.11]
  ENO1 (101680330): alpha-enolase isoform X1 [K01689; EC 4.2.1.11]
  BCL2 (101681308): apoptosis regulator Bcl-2 [K02161]
  NFKB1 (101680542): nuclear factor NF-kappa-B p105 subunit isoform X1 [K02580]
  PIK3R2 (101680399): phosphatidylinositol 3-kinase regulatory subunit beta [K02649]
  PIK3R3 (101683594): phosphoinositide-3-kinase regulatory subunit alpha/beta/delta [K02649]
  PIK3R1 (101683710): phosphatidylinositol 3-kinase regulatory subunit alpha isoform X1 [K02649]
  PRKCA (101679339): protein kinase C alpha type isoform X1 [K02677; EC 2.7.11.13]
  RPS6 (101687266): small subunit ribosomal protein S6e [K02991]
  LTBR (101673631): tumor necrosis factor receptor superfamily member 3 [K03159]
  EIF4E1B (101674623): translation initiation factor 4E [K03259]
  EIF4E (101676218): translation initiation factor 4E [K03259]
  EIF4E2 (101684785): translation initiation factor 4E [K03259]
  RBX1 (101687674): E3 ubiquitin-protein ligase RBX1 [K03868; EC 2.3.2.32]
  CUL2 (101688744): cullin-2 [K03870]
  VHL (101679898): von Hippel-Lindau disease tumor suppressor isoform X1 [K03871]
  ELOC (101686218): transcription elongation factor B polypeptide 1 [K03872]
  ELOB (101688837): transcription elongation factor B polypeptide 2 [K03873]
  SERPINE1 (101685128): plasminogen activator inhibitor 1 [K03982]
  EGF (101682951): LOW QUALITY PROTEIN: pro-epidermal growth factor [K04357]
  EGFR (101685824): epidermal growth factor receptor [K04361; EC 2.7.10.1]
  MAP2K1 (101680975): dual specificity mitogen-activated protein kinase kinase 1 isoform X1 [K04368; EC 2.7.12.2]
  MAP2K2 (101678743): dual specificity mitogen-activated protein kinase kinase 2 [K04369; EC 2.7.12.2]
  MAPK1 (101671073): mitogen-activated protein kinase 1 [K04371; EC 2.7.11.24]
  MAPK3 (101679748): mitogen-activated protein kinase 3 [K04371; EC 2.7.11.24]
  MKNK1 (101677426): MAP kinase-interacting serine/threonine-protein kinase 1 isoform X1 [K04372; EC 2.7.11.1]
  MKNK2 (101686186): MAP kinase-interacting serine/threonine-protein kinase 2 isoform X1 [K04372; EC 2.7.11.1]
  AKT1 (101676895): RAC-alpha serine/threonine-protein kinase [K04456; EC 2.7.11.1]
  AKT3 (101679776): RAC-gamma serine/threonine-protein kinase isoform X1 [K04456; EC 2.7.11.1]
  AKT2 (101687324): RAC-beta serine/threonine-protein kinase isoform X1 [K04456; EC 2.7.11.1]
  CREBBP (101681230): CREB-binding protein isoform X1 [K04498; EC 2.3.1.48]
  EP300 (101686721): histone acetyltransferase p300 [K04498; EC 2.3.1.48]
  CAMK2D (101670702): calcium/calmodulin-dependent protein kinase type II subunit delta isoform X1 [K04515; EC 2.7.11.17]
  CAMK2G (101681123): calcium/calmodulin-dependent protein kinase type II subunit gamma isoform X1 [K04515; EC 2.7.11.17]
  CAMK2A (101682911): calcium/calmodulin-dependent protein kinase type II subunit alpha isoform X1 [K04515; EC 2.7.11.17]
  CAMK2B (101684734): calcium/calmodulin-dependent protein kinase type II subunit beta isoform X2 [K04515; EC 2.7.11.17]
  INS (101684928): insulin [K04526]
  INSR (101677072): insulin receptor isoform X2 [K04527; EC 2.7.10.1]
  IFNG (101693741): interferon gamma [K04687]
  RPS6KB2 (101672818): ribosomal protein S6 kinase beta-2 isoform X1 [K04688; EC 2.7.11.1]
  RPS6KB1 (101677354): ribosomal protein S6 kinase beta-1 isoform X1 [K04688; EC 2.7.11.1]
  STAT3 (101690716): signal transducer and activator of transcription 3 isoform X1 [K04692]
  RELA (101680239): transcription factor p65 [K04735]
  IL6R (101676719): interleukin-6 receptor subunit alpha isoform X1 [K05055]
  ERBB2 (101693248): receptor tyrosine-protein kinase erbB-2 [K05083; EC 2.7.10.1]
  IGF1R (101681935): insulin-like growth factor 1 receptor [K05087; EC 2.7.10.1]
  FLT1 (101689297): vascular endothelial growth factor receptor 1 [K05096; EC 2.7.10.1]
  TEK (101690484): angiopoietin-1 receptor isoform X1 [K05121; EC 2.7.10.1]
  IFNGR1 (101690491): interferon gamma receptor 1 [K05132]
  IFNGR2 (101673958): interferon gamma receptor 2 isoform X1 [K05133]
  IL6 (101671465): interleukin-6 [K05405]
  EPO (101679299): LOW QUALITY PROTEIN: erythropoietin [K05437]
  VEGFA (101675945): vascular endothelial growth factor A [K05448]
  IGF1 (101680922): insulin-like growth factor I isoform X1 [K05459]
  ANGPT1 (101676775): angiopoietin-1 isoform X1 [K05465]
  ANGPT2 (101686414): angiopoietin-2 isoform X1 [K05466]
  ANGPT4 (101687666): angiopoietin-4 isoform X1 [K05467]
  PLCG2 (101670617): 1-phosphatidylinositol 4,5-bisphosphate phosphodiesterase gamma-2 [K05859; EC 3.1.4.11]
  TFRC (101684580): transferrin receptor protein 1 isoform X1 [K06503]
  CDKN1B (101688289): cyclin-dependent kinase inhibitor 1B [K06624]
  CDKN1A (101671066): cyclin-dependent kinase inhibitor 1 [K06625]
  MTOR (101676245): serine/threonine-protein kinase mTOR [K07203; EC 2.7.11.1]
  EIF4EBP1 (101671545): eukaryotic translation initiation factor 4E-binding protein 1 [K07205]
  SLC2A1 (101680003): solute carrier family 2, facilitated glucose transporter member 1 isoform X2 [K07299]
  HIF1A (101692645): hypoxia-inducible factor 1-alpha [K08268]
  EPAS1 (101679355): endothelial PAS domain-containing protein 1 [K09095]
  ARNT (101677663): aryl hydrocarbon receptor nuclear translocator isoform X1 [K09097]
  EGLN3 (101675598): egl nine homolog 3 [K09592; EC 1.14.11.29]
  EGLN2 (101676101): egl nine homolog 2 [K09592; EC 1.14.11.29]
  EGLN1 (101684127): egl nine homolog 1 [K09592; EC 1.14.11.29]
  TLR4 (101690347): toll-like receptor 4 isoform X1 [K10160]
  PDK1 (101683023): pyruvate dehydrogenase (acetyl-transferring) kinase isozyme 1, mitochondrial [K12077; EC 2.7.11.2]
  NPPA (101693245): natriuretic peptide A [K12334]
  NOS2 (101694448): nitric oxide synthase, inducible isoform X1 [K13241; EC 1.14.13.39]
  NOS3 (101673532): nitric oxide synthase, endothelial isoform X1 [K13242; EC 1.14.13.39]
  101675764: transferrin [K14736]
  101676444: transferrin [K14736]
  EDN1 (101687894): endothelin-1 [K16366]
  TIMP1 (101686851): metalloproteinase inhibitor 1 [K16451]
  PRKCB (101680372): protein kinase C beta type isoform X1 [K19662; EC 2.7.11.13]
  PRKCG (101671536): protein kinase C gamma type [K19663; EC 2.7.11.13]
  CYBB (101677761): NADPH oxidase 2 [K21421; EC 1.-.-.-]
